A KEGG organism pathway
Organism: Rhodoferax lithotrophicus (Prokaryotes > Bacteria > Betaproteobacteria > Rhodoferax)
Projected from a reference pathway through KEGG orthologs, so not all of it need apply to this organism.
Only part of this genome's gene assignments is listed here.

Reactions:
D-Fructose 6-phosphate => D-Fructose 1,6-bisphosphate. ATP + D-Fructose 6-phosphate <=> ADP + D-Fructose 1,6-bisphosphate (R00756, EC 2.7.1.11). Catalysed by ATP-dependent phosphofructokinase / diphosphate-dependent phosphofructokinase: MIZ03_0178.
D-Glyceraldehyde 3-phosphate <=> 3-Phospho-D-glyceroyl phosphate. D-Glyceraldehyde 3-phosphate + Orthophosphate + NAD+ <=> 3-Phospho-D-glyceroyl phosphate + NADH + H+ (R01061, EC 1.2.1.12). Catalysed by glyceraldehyde 3-phosphate dehydrogenase (phosphorylating): MIZ03_3510.
Pyruvate <=> Acetyl-CoA. 2 Reduced ferredoxin + Acetyl-CoA + CO2 + 2 H+ <=> 2 Oxidized ferredoxin + Pyruvate + CoA (R01196, EC 1.2.7.1). Catalysed by pyruvate ferredoxin oxidoreductase alpha subunit: MIZ03_1997.
Enzyme N6-(dihydrolipoyl)lysine <=> Enzyme N6-(lipoyl)lysine. Enzyme N6-(dihydrolipoyl)lysine + NAD+ <=> Enzyme N6-(lipoyl)lysine + NADH + H+ (R07618, EC 1.8.1.4). Catalysed by dihydrolipoyl dehydrogenase: MIZ03_2547.
D-Fructose 6-phosphate <=> D-Fructose 1,6-bisphosphate. Diphosphate + D-Fructose 6-phosphate <=> Orthophosphate + D-Fructose 1,6-bisphosphate (R00764, EC 2.7.1.90). Catalysed by ATP-dependent phosphofructokinase / diphosphate-dependent phosphofructokinase: MIZ03_0178.
Pyruvate <=> Phosphoenolpyruvate. ATP + Pyruvate + Orthophosphate <=> AMP + Phosphoenolpyruvate + Diphosphate (R00206, EC 2.7.9.1). Catalysed by pyruvate, orthophosphate dikinase: MIZ03_1628.

This pathway is Glycolysis / Gluconeogenesis - Rhodoferax lithotrophicus.
KEGG pathway rlh00010
Class: Metabolism > Carbohydrate metabolism

Glycolysis is the process of converting glucose into pyruvate and generating small amounts of ATP (energy) and NADH (reducing power). It is a central pathway that produces important precursor metabolites: six-carbon compounds of glucose-6P and fructose-6P and three-carbon compounds of glycerone-P, glyceraldehyde-3P, glycerate-3P, phosphoenolpyruvate, and pyruvate. Acetyl-CoA, another important precursor metabolite, is produced by oxidative decarboxylation of pyruvate. When the enzyme genes of this pathway are examined in completely sequenced genomes, the reaction steps of three-carbon compounds from glycerone-P to pyruvate form a conserved core module, which is found in almost all organisms and which sometimes contains operon structures in bacterial genomes. Gluconeogenesis is a synthesis pathway of glucose from noncarbohydrate precursors. It is essentially a reversal of glycolysis with minor variations of alternative paths.

Modules complete in this genome:
Glycolysis, core module involving three-carbon compounds (M00002)
Gluconeogenesis, oxaloacetate => fructose-6P (M00003)
Glycolysis (Embden-Meyerhof pathway), glucose => pyruvate (M00001)
